Pyridoxal 5'-phosphate salvage in Gordonia soli NBRC 108243

Class: Cofactor metabolism. Proteins placed by automatic annotation (unreviewed entries).

Sub-pathway: pyridoxal 5'-phosphate from pyridoxine 5'-phosphate
Step 1 of 1: pyridoxal 5'-phosphate synthase (EC 1.4.3.5). Genes: pdxH (GS4_14_01230, M0QJ23)
  pyridoxine 5'-phosphate + O2 = pyridoxal 5'-phosphate + H2O2 [RHEA:15149]
  pyridoxamine 5'-phosphate + O2 + H2O = pyridoxal 5'-phosphate + H2O2 + NH4(+) [RHEA:15817]
